Organism: Allotamlana fucoidanivorans. Proteins placed by automatic annotation (unreviewed entries).

Sub-pathway: D-glyceraldehyde 3-phosphate and acetaldehyde from 2-deoxy-alpha-D-ribose 1-phosphate
Step 2 of 2: deoxyribose-phosphate aldolase (EC 4.1.2.4). Genes: deoC (FGF67_13350, A0A5C4SH41), deoC (FGF67_13355, A0A5C4SHQ5)
  2-deoxy-D-ribose 5-phosphate = D-glyceraldehyde 3-phosphate + acetaldehyde [RHEA:12821]

Pathway: 2-deoxy-D-ribose 1-phosphate degradation (carbohydrate degradation) in Allotamlana fucoidanivorans.
